# Protein modification > phosphorylation > TKL protein kinase superfamily > protein kinase (LRR-XI)

Organism: Setaria viridis
Source: MapMan bin assignment (PLAZA 5.0)

Genes assigned to this bin (26):
LOC117833597, LOC117834256, LOC117837697, LOC117838796, LOC117839363, LOC117841621, LOC117842488, LOC117842544, LOC117842959, LOC117843651, LOC117844816, LOC117848361, LOC117849412, LOC117850052, LOC117850684, LOC117851318, LOC117854181, LOC117856553, LOC117857030, LOC117859225, LOC117859979, LOC117861017, LOC117862705, LOC117863570, LOC117863956,
LOC117866713

Identifier: 18.4.1.11
Parent bin: Protein modification > phosphorylation > TKL protein kinase superfamily
